EMBL GEMs Thermoactinospora rubra YIM 77501: Transport, Inner Membrane
Organism: Thermoactinospora rubra YIM 77501
143 reactions and 109 genes.
The model file names no subsystems; reactions are grouped by the subsystem or pathway that their identifiers have in BiGG, VMH, KEGG or MetaCyc, so a group may be only a fragment of its pathway.

reaction | equation | compartment | EC | gene rule | PMID
12DGR120tipp: 1,2 diacylglycerol transport via flipping (periplasm to cytoplasm, n-C12:0) | 1,2-Diacyl-sn-glycerol (didodecanoyl, n-C12:0) [periplasm] => 1,2-Diacyl-sn-glycerol (didodecanoyl, n-C12:0) [cytosol] | several | - | - | -
12DGR140tipp: 1,2 diacylglycerol transport via flipping (periplasm to cytoplasm, n-C14:0) | 1,2-Diacyl-sn-glycerol (ditetradecanoyl, n-C14:0) [periplasm] => 1,2-Diacyl-sn-glycerol (ditetradecanoyl, n-C14:0) [cytosol] | several | - | - | -
12DGR141tipp: 1,2 diacylglycerol transport via flipping (periplasm to cytoplasm, n-C14:1) | 1,2-Diacyl-sn-glycerol (ditetradec-7-enoyl, n-C14:1) [periplasm] => 1,2-Diacyl-sn-glycerol (ditetradec-7-enoyl, n-C14:1) [cytosol] | several | - | - | -
12DGR160tipp: 1,2 diacylglycerol transport via flipping (periplasm to cytoplasm, n-C16:0) | 1,2-Diacyl-sn-glycerol (dihexadecanoyl, n-C16:0) [periplasm] => 1,2-Diacyl-sn-glycerol (dihexadecanoyl, n-C16:0) [cytosol] | several | - | - | -
12DGR161tipp: 1,2 diacylglycerol transport via flipping (periplasm to cytoplasm, n-C16:1) | 1,2-Diacyl-sn-glycerol (dihexadec-9-enoyl, n-C16:1) [periplasm] => 1,2-Diacyl-sn-glycerol (dihexadec-9-enoyl, n-C16:1) [cytosol] | several | - | - | -
12DGR180tipp: 1,2 diacylglycerol transport via flipping (periplasm to cytoplasm, n-C18:0) | 1,2-Diacyl-sn-glycerol (dioctadecanoyl, n-C18:0) [periplasm] => 1,2-Diacyl-sn-glycerol (dioctadecanoyl, n-C18:0) [cytosol] | several | - | - | -
12DGR181tipp: 1,2 diacylglycerol transport via flipping (periplasm to cytoplasm, n-C18:1) | 1,2-Diacyl-sn-glycerol (dioctadec-11-enoyl, n-C18:1) [periplasm] => 1,2-Diacyl-sn-glycerol (dioctadec-11-enoyl, n-C18:1) [cytosol] | several | - | - | -
2AGPA161tipp: 2-Acyl-sn-glycero-3-phosphatidate (n-C16:1) transporter via facilitated diffusion (periplasm) | 2-hexadec-9-enoyl-sn-glycerol 3-phosphate [periplasm] => 2-hexadec-9-enoyl-sn-glycerol 3-phosphate [cytosol] | several | - | - | -
2AGPE141tipp: 2-Acyl-sn-glycero-3-phosphoethanolamine (n-C14:1) transporter via facilitated diffusion (periplasm) | 2-Acyl-sn-glycero-3-phosphoethanolamine (n-C14:1) [periplasm] => 2-Acyl-sn-glycero-3-phosphoethanolamine (n-C14:1) [cytosol] | several | - | - | -
2AGPE160tipp: 2-Acyl-sn-glycero-3-phosphoethanolamine (n-C16:0) transporter via facilitated diffusion (periplasm) | 2-Acyl-sn-glycero-3-phosphoethanolamine (n-C16:0) [periplasm] => 2-Acyl-sn-glycero-3-phosphoethanolamine (n-C16:0) [cytosol] | several | - | - | -
2AGPE161tipp: 2-Acyl-sn-glycero-3-phosphoethanolamine (n-C16:1) transporter via facilitated diffusion (periplasm) | 2-Acyl-sn-glycero-3-phosphoethanolamine (n-C16:1) [periplasm] => 2-Acyl-sn-glycero-3-phosphoethanolamine (n-C16:1) [cytosol] | several | - | - | -
2AGPE180tipp: 2-Acyl-sn-glycero-3-phosphoethanolamine (n-C18:0) transporter via facilitated diffusion (periplasm) | 2-Acyl-sn-glycero-3-phosphoethanolamine (n-C18:0) [periplasm] => 2-Acyl-sn-glycero-3-phosphoethanolamine (n-C18:0) [cytosol] | several | - | - | -
2AGPG120tipp: 2-Acyl-sn-glycero-3-phosphoglycerol (n-C12:0) transporter via facilitated diffusion (periplasm) | 2-Acyl-sn-glycero-3-phosphoglycerol (n-C12:0) [periplasm] => 2-Acyl-sn-glycero-3-phosphoglycerol (n-C12:0) [cytosol] | several | - | - | -
2AGPG140tipp: 2-Acyl-sn-glycero-3-phosphoglycerol (n-C14:0) transporter via facilitated diffusion (periplasm) | 2-Acyl-sn-glycero-3-phosphoglycerol (n-C14:0) [periplasm] => 2-Acyl-sn-glycero-3-phosphoglycerol (n-C14:0) [cytosol] | several | - | - | -
2AGPG141tipp: 2-Acyl-sn-glycero-3-phosphoglycerol (n-C14:1) transporter via facilitated diffusion (periplasm) | 2-Acyl-sn-glycero-3-phosphoglycerol (n-C14:1) [periplasm] => 2-Acyl-sn-glycero-3-phosphoglycerol (n-C14:1) [cytosol] | several | - | - | -
2AGPG160tipp: 2-Acyl-sn-glycero-3-phosphoglycerol (n-C16:0) transporter via facilitated diffusion (periplasm) | 2-Acyl-sn-glycero-3-phosphoglycerol (n-C16:0) [periplasm] => 2-Acyl-sn-glycero-3-phosphoglycerol (n-C16:0) [cytosol] | several | - | - | -
2AGPG161tipp: 2-Acyl-sn-glycero-3-phosphoglycerol (n-C16:1) transporter via facilitated diffusion (periplasm) | 2-Acyl-sn-glycero-3-phosphoglycerol (n-C16:1) [periplasm] => 2-Acyl-sn-glycero-3-phosphoglycerol (n-C16:1) [cytosol] | several | - | - | -
2AGPG180tipp: 2-Acyl-sn-glycero-3-phosphoglycerol (n-C18:0) transporter via facilitated diffusion (periplasm) | 2-Acyl-sn-glycero-3-phosphoglycerol (n-C18:0) [periplasm] => 2-Acyl-sn-glycero-3-phosphoglycerol (n-C18:0) [cytosol] | several | - | - | -
2AGPG181tipp: 2-Acyl-sn-glycero-3-phosphoglycerol (n-C18:1) transporter via facilitated diffusion (periplasm) | 2-Acyl-sn-glycero-3-phosphoglycerol (n-C18:1) [periplasm] => 2-Acyl-sn-glycero-3-phosphoglycerol (n-C18:1) [cytosol] | several | - | - | -
3_4DHBZ1t_pp: 3,4DHBZ1t LPAREN pp RPAREN | H+ [periplasm] + 3,4-Dihydroxybenzoate [periplasm] <=> H+ [cytosol] + 3,4-Dihydroxybenzoate [cytosol] | several | - | WP_084958390.1 | -
3MBt2pp: H+/Isovalerate symport (periplasm) | H+ [periplasm] + 3-Methylbutanoic acid [periplasm] => H+ [cytosol] + 3-Methylbutanoic acid [cytosol] | several | - | WP_084956822.1 or WP_084963570.1 | -
3MBt4pp: Na+/Isovalerate symport (periplasm) | Sodium [periplasm] + 3-Methylbutanoic acid [periplasm] => Sodium [cytosol] + 3-Methylbutanoic acid [cytosol] | several | - | WP_084956822.1 or WP_084963570.1 | -
4HBALDt2pp: 4-hydroxybenzoaldehyde transport in via proton symport  (periplasm) | H+ [periplasm] + 4-Hydroxybenzaldehyde [periplasm] => H+ [cytosol] + 4-Hydroxybenzaldehyde [cytosol] | several | - | - | -
4HOXPACt2pp: 4 hydroxyphenylacetate transport in via proton symport periplasm | H+ [periplasm] + 4-Hydroxyphenylacetate [periplasm] => H+ [cytosol] + 4-Hydroxyphenylacetate [cytosol] | several | - | WP_084958423.1 | -
ACGAptspp: N-Acetyl-D-glucosamine transport via PEP:Pyr PTS  (periplasm) | Phosphoenolpyruvate [cytosol] + N-Acetyl-D-glucosamine [periplasm] => N-Acetyl-D-glucosamine 6-phosphate [cytosol] + Pyruvate [cytosol] | several | - | (WP_084958667.1 and WP_084962115.1 and WP_084962126.1) or (WP_084962115.1 and WP_084962117.1 and WP_084962120.1) or (WP_084958667.1 and WP_084962115.1 and WP_084962117.1 and WP_084962120.1) | -
PYRt2rpp: Pyruvate reversible transport via proton symport (periplasm) | H+ [periplasm] + Pyruvate [periplasm] <=> H+ [cytosol] + Pyruvate [cytosol] | several | - | WP_084956822.1 or WP_084963570.1 | -
ACt2rpp: Acetate reversible transport via proton symport (periplasm) | Acetate [periplasm] + H+ [periplasm] <=> Acetate [cytosol] + H+ [cytosol] | several | - | WP_084956822.1 or WP_084963570.1 | -
ACt4pp: Na+/Acetate symport (periplasm) | Acetate [periplasm] + Sodium [periplasm] <=> Acetate [cytosol] + Sodium [cytosol] | several | - | WP_084956822.1 or WP_084963570.1 | -
ADNt2pp: Adenosine transport in via proton symport (periplasm) | Adenosine [periplasm] + H+ [periplasm] <=> Adenosine [cytosol] + H+ [cytosol] | several | - | - | -
AKGt2rpp: 2-oxoglutarate reversible transport via symport (periplasm) | 2-Oxoglutarate [periplasm] + H+ [periplasm] <=> 2-Oxoglutarate [cytosol] + H+ [cytosol] | several | - | WP_084963711.1 | -
ALAALAabcpp: D-alanyl-D-alanine (DalaDala) transport via ABC system (periplasm) | ATP [cytosol] + H2O [cytosol] + D-Alanyl-D-alanine [periplasm] => ADP [cytosol] + D-Alanyl-D-alanine [cytosol] + H+ [cytosol] + Phosphate [cytosol] | several | - | (WP_084957079.1 and WP_084965450.1 and WP_084965451.1 and WP_084965452.1 and WP_084965453.1) or (WP_084958329.1 and WP_084961160.1 and WP_084964617.1 and WP_084965680.1 and WP_084965681.1) or (WP_084958329.1 and WP_084964615.1 and WP_084964617.1 and WP_084965452.1 and WP_084965681.1) or (WP_084958329.1 and WP_084964617.1 and WP_084965452.1 and WP_084965679.1 and WP_084965681.1) or (WP_084958329.1 and WP_084964617.1 and WP_084965679.1 and WP_084965680.1 and WP_084965681.1) | -
ARGabcpp: L-arginine transport via ABC system (periplasm) | ATP [cytosol] + H2O [cytosol] + L-Arginine [periplasm] => ADP [cytosol] + L-Arginine [cytosol] + H+ [cytosol] + Phosphate [cytosol] | several | 3.6.3.21 | WP_084955854.1 and WP_084955856.1 | -
ARGAGMt7pp: Arginine/agmatine antiport (periplasm) | Agmatine [cytosol] + L-Arginine [periplasm] <=> L-Arginine [cytosol] + Agmatine [periplasm] | several | - | WP_084965393.1 | -
ASO3t8pp: Arsenite efflux via ATP hydrolysis (periplasm) | Arsenite [cytosol] + ATP [cytosol] + H2O [cytosol] => ADP [cytosol] + H+ [cytosol] + Phosphate [cytosol] + Arsenite [periplasm] | several | 3.6.3.16 | WP_084956483.1 or WP_084965560.1 | -
ASO4rt2rpp: Arsenate reversible transport via symport (periplasm) | H+ [periplasm] + Arsenate [periplasm] <=> Arsenate [cytosol] + H+ [cytosol] | several | - | WP_084964594.1 | -
BUTt2rpp: Butyrate transport via proton symport, reversible (periplasm) | Butyrate (n-C4:0) [periplasm] + H+ [periplasm] <=> Butyrate (n-C4:0) [cytosol] + H+ [cytosol] | several | - | WP_084956822.1 or WP_084963570.1 | -
BUTt4pp: Butyrate transport via sodium symport (periplasm) | Butyrate (n-C4:0) [periplasm] + Sodium [periplasm] => Butyrate (n-C4:0) [cytosol] + Sodium [cytosol] | several | - | WP_084956822.1 or WP_084963570.1 | -
CA2abcpp: Calcium transport via ABC system (periplasm) | ATP [cytosol] + H2O [cytosol] + Calcium [periplasm] => ADP [cytosol] + Calcium [cytosol] + H+ [cytosol] + Phosphate [cytosol] | several | 3.6.3.8 | WP_084965671.1 | -
CGLYabcpp: L-Cysteinylglycine (Cys-Gly) transport via ABC system (periplasm) | ATP [cytosol] + H2O [cytosol] + Cys-Gly [periplasm] => ADP [cytosol] + Cys-Gly [cytosol] + H+ [cytosol] + Phosphate [cytosol] | several | - | (WP_084958329.1 and WP_084961160.1 and WP_084964617.1 and WP_084965680.1 and WP_084965681.1) or (WP_084958329.1 and WP_084964615.1 and WP_084964617.1 and WP_084965452.1 and WP_084965681.1) or (WP_084958329.1 and WP_084964617.1 and WP_084965452.1 and WP_084965679.1 and WP_084965681.1) or (WP_084958329.1 and WP_084964617.1 and WP_084965679.1 and WP_084965680.1 and WP_084965681.1) | -
CHLabcpp: Choline transport via ABC system (periplasm) | ATP [cytosol] + H2O [cytosol] + Choline [periplasm] => ADP [cytosol] + Choline [cytosol] + H+ [cytosol] + Phosphate [cytosol] | several | - | WP_084964387.1 and WP_084964388.1 and WP_084964392.1 | -
CO2tpp: CO2 transporter via diffusion (periplasm) | CO2 [periplasm] <=> CO2 [cytosol] | several | - | none (spontaneous) | -
CRNabcpp: L-carnitine transport via ABC system (periplasm) | ATP [cytosol] + H2O [cytosol] + L-Carnitine [periplasm] => ADP [cytosol] + L-Carnitine [cytosol] + H+ [cytosol] + Phosphate [cytosol] | several | - | WP_084964387.1 and WP_084964388.1 and WP_084964392.1 | -
CRNt2rpp: L-carnitine outward transport (H+ antiport) | L-Carnitine [periplasm] + H+ [periplasm] <=> L-Carnitine [cytosol] + H+ [cytosol] | several | - | - | -
CUabcpp: Copper transport via ABC system (periplasm) | ATP [cytosol] + H2O [cytosol] + Cu2+ [periplasm] => ADP [cytosol] + Cu2+ [cytosol] + H+ [cytosol] + Phosphate [cytosol] | several | 3.6.3.4 | WP_084962584.1 and WP_084962586.1 and WP_084962588.1 | -
CYSabcpp: L-cysteine uptake via ABC system (periplasm) | ATP [cytosol] + H2O [cytosol] + L-Cysteine [periplasm] => ADP [cytosol] + L-Cysteine [cytosol] + H+ [cytosol] + Phosphate [cytosol] | several | 3.6.3.21 | WP_084955854.1 and WP_084959343.1 and WP_084962512.1 | -
CYTDt2pp: Cytidine transport in via proton symport (periplasm) | Cytidine [periplasm] + H+ [periplasm] <=> Cytidine [cytosol] + H+ [cytosol] | several | - | - | -
DALAt2pp: D-alanine transport in via proton symport (periplasm) | D-Alanine [periplasm] + H+ [periplasm] => D-Alanine [cytosol] + H+ [cytosol] | several | - | - | -
DARBt3ipp: D-arabinose transport via proton antiport (periplasm) | H+ [periplasm] + D Arabinose [cytosol] => H+ [cytosol] + D Arabinose [periplasm] | several | - | WP_084962494.1 or WP_084963645.1 or WP_084965119.1 | -
ETHSO3abcpp: Ethanesulfonate transport via ABC system (periplasm) | ATP [cytosol] + H2O [cytosol] + Ethanesulfonate [periplasm] => ADP [cytosol] + Ethanesulfonate [cytosol] + H+ [cytosol] + Phosphate [cytosol] | several | - | WP_084956472.1 and WP_084959371.1 and WP_084961393.1 | -
ETOHtrpp: Ethanol reversible transport via diffusion (periplasm) | Ethanol [periplasm] <=> Ethanol [cytosol] | several | - | none (spontaneous) | -
FACOAL40It2pp: Fatty-acid--CoA ligase (isobutanoate transport via vectoral Co-A coupling) | ATP [cytosol] + CoA [cytosol] + H+ [periplasm] + Isobutyrate [periplasm] => AMP [cytosol] + H+ [cytosol] + Diphosphate [cytosol] + Isobutyryl-CoA [cytosol] | several | - | WP_084958986.1 | -
FACOAL40t2pp: Fatty-acid--CoA ligase (butanoate transport via vectoral Co-A coupling) | ATP [cytosol] + CoA [cytosol] + Butyrate (n-C4:0) [periplasm] + H+ [periplasm] => AMP [cytosol] + Butanoyl-CoA [cytosol] + H+ [cytosol] + Diphosphate [cytosol] | several | - | WP_084958986.1 | -
FACOAL50It2pp: Fatty-acid--CoA ligase (isovalerate transport via vectoral Co-A coupling) | ATP [cytosol] + CoA [cytosol] + H+ [periplasm] + 3-Methylbutanoic acid [periplasm] => AMP [cytosol] + H+ [cytosol] + Diphosphate [cytosol] + Isovaleryl-CoA [cytosol] | several | - | WP_084958986.1 | -
FE2Gabcpp: Iron (II) transport via ABC system (GTP) (periplasm) | GTP [cytosol] + H2O [cytosol] + Fe2+ [periplasm] => Fe2+ [cytosol] + GDP [cytosol] + H+ [cytosol] + Phosphate [cytosol] | several | - | WP_084963038.1 | -
FE3Gabcpp: Iron (III) transport via ABC system (GTP) (periplasm) | GTP [cytosol] + H2O [cytosol] + Fe3+ [periplasm] => Fe3+ [cytosol] + GDP [cytosol] + H+ [cytosol] + Phosphate [cytosol] | several | - | WP_084963038.1 | -
FEENTER2tpp: Enterochelin transport2 via ABC system periplasm | ATP [cytosol] + Enterochelin [cytosol] + H2O [cytosol] => ADP [cytosol] + H+ [cytosol] + Phosphate [cytosol] + Enterochelin [periplasm] | several | - | WP_084960492.1 | -
FEENTERtpp: Enterochelin transport (secretion) | Enterochelin [cytosol] + H+ [periplasm] => H+ [cytosol] + Enterochelin [periplasm] | several | - | WP_084957949.1 | -
G3PEabcpp: Sn-glycerol-3-phosphoethanolamine transport via ABC system (periplasm) | ATP [cytosol] + H2O [cytosol] + Sn-Glycero-3-phosphoethanolamine [periplasm] => ADP [cytosol] + Sn-Glycero-3-phosphoethanolamine [cytosol] + H+ [cytosol] + Phosphate [cytosol] | several | - | (WP_084956690.1 and WP_084958248.1 and WP_084961752.1 and WP_084963912.1) or (WP_084958421.1 and WP_084958566.1 and WP_084958593.1 and WP_084961752.1) or (WP_084958421.1 and WP_084958566.1 and WP_084961321.1 and WP_084961752.1) or (WP_084958421.1 and WP_084958593.1 and WP_084961752.1 and WP_084964511.1) | -
G3PGabcpp: Sn-glycerol-3-phosphoglycerol transport via ABC system (periplasm) | ATP [cytosol] + H2O [cytosol] + Glycerophosphoglycerol [periplasm] => ADP [cytosol] + Glycerophosphoglycerol [cytosol] + H+ [cytosol] + Phosphate [cytosol] | several | - | (WP_084956690.1 and WP_084958248.1 and WP_084961752.1 and WP_084963912.1) or (WP_084958421.1 and WP_084958566.1 and WP_084958593.1 and WP_084961752.1) or (WP_084958421.1 and WP_084958566.1 and WP_084961321.1 and WP_084961752.1) or (WP_084958421.1 and WP_084958593.1 and WP_084961752.1 and WP_084964511.1) | -
GALabcpp: D-galactose transport via ABC system (periplasm) | ATP [cytosol] + H2O [cytosol] + D-Galactose [periplasm] => ADP [cytosol] + D-Galactose [cytosol] + H+ [cytosol] + Phosphate [cytosol] | several | 3.6.3.17 | (WP_084960289.1 and WP_084960290.1 and WP_084960291.1 and WP_084960292.1) or (WP_084960289.1 and WP_084960290.1 and WP_084960292.1 and WP_084962493.1) | -
GALt2pp: D-galactose transport in via proton symport (periplasm) | D-Galactose [periplasm] + H+ [periplasm] => D-Galactose [cytosol] + H+ [cytosol] | several | - | WP_084962857.1 | -
GALURt2rpp: D-galacturonate transport via proton symport, reversible (periplasm) | D-Galacturonate [periplasm] + H+ [periplasm] <=> D-Galacturonate [cytosol] + H+ [cytosol] | several | - | WP_084958925.1 | -
GLCabcpp: D-glucose transport via ABC system (periplasm) | ATP [cytosol] + H2O [cytosol] + D-Glucose [periplasm] => ADP [cytosol] + D-Glucose [cytosol] + H+ [cytosol] + Phosphate [cytosol] | several | 3.6.3.17 | WP_084960134.1 and WP_084960135.1 and WP_084960136.1 and WP_084960485.1 | -
GLCptspp: D-glucose transport via PEP:Pyr PTS (periplasm) | Phosphoenolpyruvate [cytosol] + D-Glucose [periplasm] => D-Glucose 6-phosphate [cytosol] + Pyruvate [cytosol] | several | - | (WP_084962115.1 and WP_084962117.1) or (WP_084962115.1 and WP_084962117.1 and WP_084962120.1) or (WP_084958667.1 and WP_084962115.1 and WP_084962117.1 and WP_084962120.1) | -
GLCt2pp: D-glucose transport in via proton symport (periplasm) | D-Glucose [periplasm] + H+ [periplasm] => D-Glucose [cytosol] + H+ [cytosol] | several | - | WP_084957784.1 or WP_084962857.1 | -
GLCURt2rpp: D-glucuronate transport via proton symport, reversible (periplasm) | D-Glucuronate [periplasm] + H+ [periplasm] <=> D-Glucuronate [cytosol] + H+ [cytosol] | several | - | WP_084958925.1 | -
GLNabcpp: L-glutamine transport via ABC system (periplasm) | ATP [cytosol] + H2O [cytosol] + L-Glutamine [periplasm] => ADP [cytosol] + L-Glutamine [cytosol] + H+ [cytosol] + Phosphate [cytosol] | several | 3.6.3.21 | (WP_084955854.1 and WP_084955856.1) or (WP_084956499.1 and WP_084956501.1 and WP_084956502.1 and WP_084956504.1 and WP_084956512.1) | -
GLUt2rpp: L-glutamate transport via proton symport, reversible (periplasm) | L-Glutamate [periplasm] + H+ [periplasm] <=> L-Glutamate [cytosol] + H+ [cytosol] | several | - | - | -
GLYC3Pabcpp: Sn-Glycerol 3-phosphate transport via ABC system (periplasm) | ATP [cytosol] + H2O [cytosol] + Glycerol 3-phosphate [periplasm] => ADP [cytosol] + Glycerol 3-phosphate [cytosol] + H+ [cytosol] + Phosphate [cytosol] | several | 3.6.3.20 | (WP_084956690.1 and WP_084958248.1 and WP_084961752.1 and WP_084963912.1) or (WP_084958421.1 and WP_084958566.1 and WP_084958593.1 and WP_084961752.1) or (WP_084958421.1 and WP_084958566.1 and WP_084961321.1 and WP_084961752.1) or (WP_084958421.1 and WP_084958593.1 and WP_084961752.1 and WP_084964511.1) | -
GLYCtpp: Glycerol transport via channel (periplasm) | Glycerol [cytosol] <=> Glycerol [periplasm] | several | - | WP_084961117.1 (can also be spontaneous) | -
GTHRDabc2pp: Glutathione export via ABC system (cytoplasm to periplasm) | ATP [cytosol] + Reduced glutathione [cytosol] + H2O [cytosol] => ADP [cytosol] + H+ [cytosol] + Phosphate [cytosol] + Reduced glutathione [periplasm] | several | - | WP_084961940.1 | -
H2Otpp: H2O transport via diffusion (periplasm) | H2O [periplasm] <=> H2O [cytosol] | several | - | none (spontaneous) | -
HEXt2rpp: Hexanoate transport via proton symport, reversible (periplasm) | H+ [periplasm] + Hexanoate (n-C6:0) [periplasm] <=> H+ [cytosol] + Hexanoate (n-C6:0) [cytosol] | several | - | - | -
HISabcpp: L-histidine transport via ABC system (periplasm) | ATP [cytosol] + H2O [cytosol] + L-Histidine [periplasm] => ADP [cytosol] + H+ [cytosol] + L-Histidine [cytosol] + Phosphate [cytosol] | several | 3.6.3.21 | (WP_084955854.1 and WP_084955856.1) or (WP_084956499.1 and WP_084956501.1 and WP_084956502.1 and WP_084956504.1 and WP_084956512.1) | -
ILEabcpp: L-isoleucine transport via ABC system (periplasm) | ATP [cytosol] + H2O [cytosol] + L-Isoleucine [periplasm] => ADP [cytosol] + H+ [cytosol] + L-Isoleucine [cytosol] + Phosphate [cytosol] | several | - | WP_084960302.1 and WP_084960310.1 and WP_084960509.1 and WP_084960510.1 and WP_084960513.1 | -
ISETACabcpp: Isethionate transport via ABC system (periplasm) | ATP [cytosol] + H2O [cytosol] + Isethionic acid [periplasm] => ADP [cytosol] + H+ [cytosol] + Isethionic acid [cytosol] + Phosphate [cytosol] | several | - | WP_084956472.1 and WP_084959371.1 and WP_084961393.1 | -
K2L4Aabcpp: KDO(2)-lipid IV A transport via ABC system (periplasm) | ATP [cytosol] + H2O [cytosol] + KDO(2)-lipid IV(A) [cytosol] => ADP [cytosol] + H+ [cytosol] + Phosphate [cytosol] + KDO(2)-lipid IV(A) [periplasm] | several | - | WP_084958258.1 or WP_084960492.1 | -
LCTSt3ipp: Lactose transport via proton aniport (periplasm) | Lactose [cytosol] + H+ [periplasm] => H+ [cytosol] + Lactose [periplasm] | several | - | WP_084963645.1 or WP_084965119.1 | -
LEUabcpp: L-leucine transport via ABC system (periplasm) | ATP [cytosol] + H2O [cytosol] + L-Leucine [periplasm] => ADP [cytosol] + H+ [cytosol] + L-Leucine [cytosol] + Phosphate [cytosol] | several | - | (WP_084960303.1 and WP_084960306.1 and WP_084960509.1 and WP_084960513.1) or (WP_084956499.1 and WP_084956501.1 and WP_084956502.1 and WP_084956504.1 and WP_084956512.1) or (WP_084960302.1 and WP_084960310.1 and WP_084960509.1 and WP_084960510.1 and WP_084960513.1) | -
MEOHtrpp: Methanol reversible transport via diffusion (periplasm) | Methanol [periplasm] <=> Methanol [cytosol] | several | - | none (spontaneous) | -
MSO3abcpp: Methanesulfonate transport via ABC system (periplasm) | ATP [cytosol] + H2O [cytosol] + Methanesulfonate [periplasm] => ADP [cytosol] + H+ [cytosol] + Methanesulfonate [cytosol] + Phosphate [cytosol] | several | - | WP_084956472.1 and WP_084959371.1 and WP_084961393.1 | -
OXFOt4pp: Oxalate:Formate antiporter (periplasm) | Formate [cytosol] + Oxalate [periplasm] <=> Oxalate [cytosol] + Formate [periplasm] | several | - | - | -
PA120abcpp: Phosphatidate transport via ABC system (n-C12:0, periplasm) | ATP [cytosol] + H2O [cytosol] + 1,2-didodecanoyl-sn-glycerol 3-phosphate [cytosol] => ADP [cytosol] + H+ [cytosol] + Phosphate [cytosol] + 1,2-didodecanoyl-sn-glycerol 3-phosphate [periplasm] | several | - | WP_084958258.1 or WP_084960492.1 | -
PA140abcpp: Phosphatidate transport via ABC system (n-C14:0, periplasm) | ATP [cytosol] + H2O [cytosol] + 1,2-ditetradecanoyl-sn-glycerol 3-phosphate [cytosol] => ADP [cytosol] + H+ [cytosol] + Phosphate [cytosol] + 1,2-ditetradecanoyl-sn-glycerol 3-phosphate [periplasm] | several | - | WP_084958258.1 or WP_084960492.1 | -
PA141abcpp: Phosphatidate transport via ABC system (n-C14:1, periplasm) | ATP [cytosol] + H2O [cytosol] + 1,2-ditetradec-7-enoyl-sn-glycerol 3-phosphate [cytosol] => ADP [cytosol] + H+ [cytosol] + Phosphate [cytosol] + 1,2-ditetradec-7-enoyl-sn-glycerol 3-phosphate [periplasm] | several | - | WP_084958258.1 or WP_084960492.1 | -
PA160abcpp: Phosphatidate transport via ABC system (n-C16:0, periplasm) | ATP [cytosol] + H2O [cytosol] + 1,2-dihexadecanoyl-sn-glycerol 3-phosphate [cytosol] => ADP [cytosol] + H+ [cytosol] + Phosphate [cytosol] + 1,2-dihexadecanoyl-sn-glycerol 3-phosphate [periplasm] | several | - | WP_084958258.1 or WP_084960492.1 | -
PA161abcpp: Phosphatidate transport via ABC system (n-C16:1, periplasm) | ATP [cytosol] + H2O [cytosol] + 1,2-dihexadec-9-enoyl-sn-glycerol 3-phosphate [cytosol] => ADP [cytosol] + H+ [cytosol] + Phosphate [cytosol] + 1,2-dihexadec-9-enoyl-sn-glycerol 3-phosphate [periplasm] | several | - | WP_084958258.1 or WP_084960492.1 | -
PA180abcpp: Phosphatidate transport via ABC system (n-C18:0, periplasm) | ATP [cytosol] + H2O [cytosol] + 1,2-dioctadecanoyl-sn-glycerol 3-phosphate [cytosol] => ADP [cytosol] + H+ [cytosol] + Phosphate [cytosol] + 1,2-dioctadecanoyl-sn-glycerol 3-phosphate [periplasm] | several | - | WP_084958258.1 or WP_084960492.1 | -
PA181abcpp: Phosphatidate transport via ABC system (n-C18:1, periplasm) | ATP [cytosol] + H2O [cytosol] + 1,2-dioctadec-11-enoyl-sn-glycerol 3-phosphate [cytosol] => ADP [cytosol] + H+ [cytosol] + Phosphate [cytosol] + 1,2-dioctadec-11-enoyl-sn-glycerol 3-phosphate [periplasm] | several | - | WP_084958258.1 or WP_084960492.1 | -
PACt3: Phenylacetic acid transport via sodium symport MSF | Sodium [periplasm] + Phenylacetic acid [periplasm] <=> Sodium [cytosol] + Phenylacetic acid [cytosol] | several | - | - | -
PE120abcpp: Phosphatidylethanolamine transport via ABC system (n-C12:0, periplasm) | ATP [cytosol] + H2O [cytosol] + Phosphatidylethanolamine (didodecanoyl, n-C12:0) [cytosol] => ADP [cytosol] + H+ [cytosol] + Phosphate [cytosol] + Phosphatidylethanolamine (didodecanoyl, n-C12:0) [periplasm] | several | - | WP_084958258.1 or WP_084960492.1 or WP_084965152.1 | -
PE140abcpp: Phosphatidylethanolamine transport via ABC system (n-C14:0, periplasm) | ATP [cytosol] + H2O [cytosol] + Phosphatidylethanolamine (ditetradecanoyl, n-C14:0) [cytosol] => ADP [cytosol] + H+ [cytosol] + Phosphate [cytosol] + Phosphatidylethanolamine (ditetradecanoyl, n-C14:0) [periplasm] | several | - | WP_084958258.1 or WP_084960492.1 | -
PE141abcpp: Phosphatidylethanolamine transport via ABC system (n-C14:1, periplasm) | ATP [cytosol] + H2O [cytosol] + Phosphatidylethanolamine (ditetradec-7-enoyl, n-C14:1) [cytosol] => ADP [cytosol] + H+ [cytosol] + Phosphate [cytosol] + Phosphatidylethanolamine (ditetradec-7-enoyl, n-C14:1) [periplasm] | several | - | WP_084958258.1 or WP_084960492.1 | -
PE160abcpp: Phosphatidylethanolamine transport via ABC system (n-C16:0, periplasm) | ATP [cytosol] + H2O [cytosol] + Phosphatidylethanolamine (dihexadecanoyl, n-C16:0) [cytosol] => ADP [cytosol] + H+ [cytosol] + Phosphate [cytosol] + Phosphatidylethanolamine (dihexadecanoyl, n-C16:0) [periplasm] | several | - | WP_084958258.1 or WP_084960492.1 or WP_084965152.1 | -
PE161abcpp: Phosphatidylethanolamine transport via ABC system (n-C16:1, periplasm) | ATP [cytosol] + H2O [cytosol] + Phosphatidylethanolamine (dihexadec-9enoyl, n-C16:1) [cytosol] => ADP [cytosol] + H+ [cytosol] + Phosphate [cytosol] + Phosphatidylethanolamine (dihexadec-9enoyl, n-C16:1) [periplasm] | several | - | WP_084958258.1 or WP_084960492.1 or WP_084965152.1 | -
PE180abcpp: Phosphatidylethanolamine transport via ABC system (n-C18:0, periplasm) | ATP [cytosol] + H2O [cytosol] + Phosphatidylethanolamine (dioctadecanoyl, n-C18:0) [cytosol] => ADP [cytosol] + H+ [cytosol] + Phosphate [cytosol] + Phosphatidylethanolamine (dioctadecanoyl, n-C18:0) [periplasm] | several | - | WP_084958258.1 or WP_084960492.1 or WP_084965152.1 | -
PE181abcpp: Phosphatidylethanolamine transport via ABC system (n-C18:1, periplasm) | ATP [cytosol] + H2O [cytosol] + Phosphatidylethanolamine (dioctadec-11-enoyl, n-C18:1) [cytosol] => ADP [cytosol] + H+ [cytosol] + Phosphate [cytosol] + Phosphatidylethanolamine (dioctadec-11-enoyl, n-C18:1) [periplasm] | several | - | WP_084958258.1 or WP_084960492.1 or WP_084965152.1 | -
PG120abcpp: Phosphatidylglycerol transport via ABC system (n-C12:0, periplasm) | ATP [cytosol] + H2O [cytosol] + Phosphatidylglycerol (didodecanoyl, n-C12:0) [cytosol] => ADP [cytosol] + H+ [cytosol] + Phosphate [cytosol] + Phosphatidylglycerol (didodecanoyl, n-C12:0) [periplasm] | several | - | WP_084958258.1 or WP_084960492.1 | -
PG140abcpp: Phosphatidylglycerol transport via ABC system (n-C14:0, periplasm) | ATP [cytosol] + H2O [cytosol] + Phosphatidylglycerol (ditetradecanoyl, n-C14:0) [cytosol] => ADP [cytosol] + H+ [cytosol] + Phosphate [cytosol] + Phosphatidylglycerol (ditetradecanoyl, n-C14:0) [periplasm] | several | - | WP_084958258.1 or WP_084960492.1 | -
PG141abcpp: Phosphatidylglycerol transport via ABC system (n-C14:1, periplasm) | ATP [cytosol] + H2O [cytosol] + Phosphatidylglycerol (ditetradec-7-enoyl, n-C14:1) [cytosol] => ADP [cytosol] + H+ [cytosol] + Phosphate [cytosol] + Phosphatidylglycerol (ditetradec-7-enoyl, n-C14:1) [periplasm] | several | - | WP_084958258.1 or WP_084960492.1 | -
PG160abcpp: Phosphatidylglycerol transport via ABC system (n-C16:0, periplasm) | ATP [cytosol] + H2O [cytosol] + Phosphatidylglycerol (dihexadecanoyl, n-C16:0) [cytosol] => ADP [cytosol] + H+ [cytosol] + Phosphate [cytosol] + Phosphatidylglycerol (dihexadecanoyl, n-C16:0) [periplasm] | several | - | WP_084958258.1 or WP_084960492.1 | -
PG161abcpp: Phosphatidylglycerol transport via ABC system (n-C16:1, periplasm) | ATP [cytosol] + H2O [cytosol] + Phosphatidylglycerol (dihexadec-9-enoyl, n-C16:1) [cytosol] => ADP [cytosol] + H+ [cytosol] + Phosphate [cytosol] + Phosphatidylglycerol (dihexadec-9-enoyl, n-C16:1) [periplasm] | several | - | WP_084958258.1 or WP_084960492.1 | -
PG180abcpp: Phosphatidylglycerol transport via ABC system (n-C18:0, periplasm) | ATP [cytosol] + H2O [cytosol] + Phosphatidylglycerol (dioctadecanoyl, n-C18:0) [cytosol] => ADP [cytosol] + H+ [cytosol] + Phosphate [cytosol] + Phosphatidylglycerol (dioctadecanoyl, n-C18:0) [periplasm] | several | - | WP_084958258.1 or WP_084960492.1 | -
PG181abcpp: Phosphatidylglycerol transport via ABC system (n-C18:1, periplasm) | ATP [cytosol] + H2O [cytosol] + Phosphatidylglycerol (dioctadec-11-enoyl, n-C18:1) [cytosol] => ADP [cytosol] + H+ [cytosol] + Phosphate [cytosol] + Phosphatidylglycerol (dioctadec-11-enoyl, n-C18:1) [periplasm] | several | - | WP_084958258.1 or WP_084960492.1 | -
PGP141abcpp: Phosphatidylglycerophosphate transport via ABC system (n-C14:1, periplasm) | ATP [cytosol] + H2O [cytosol] + Phosphatidylglycerophosphate (ditetradec-7-enoyl, n-C14:1) [cytosol] => ADP [cytosol] + H+ [cytosol] + Phosphate [cytosol] + Phosphatidylglycerophosphate (ditetradec-7-enoyl, n-C14:1) [periplasm] | several | - | WP_084958258.1 or WP_084960492.1 | -
PGP160abcpp: Phosphatidylglycerophosphate transport via ABC system (n-C16:0, periplasm) | ATP [cytosol] + H2O [cytosol] + Phosphatidylglycerophosphate (dihexadecanoyl, n-C16:0) [cytosol] => ADP [cytosol] + H+ [cytosol] + Phosphate [cytosol] + Phosphatidylglycerophosphate (dihexadecanoyl, n-C16:0) [periplasm] | several | - | WP_084958258.1 or WP_084960492.1 or WP_084965152.1 | -
PGP161abcpp: Phosphatidylglycerophosphate transport via ABC system (n-C16:1, periplasm) | ATP [cytosol] + H2O [cytosol] + Phosphatidylglycerophosphate (dihexadec-9-enoyl, n-C16:1) [cytosol] => ADP [cytosol] + H+ [cytosol] + Phosphate [cytosol] + Phosphatidylglycerophosphate (dihexadec-9-enoyl, n-C16:1) [periplasm] | several | - | WP_084958258.1 or WP_084960492.1 or WP_084965152.1 | -
PHEMEabcpp: Protoheme transport via ABC system (periplasm) | ATP [cytosol] + H2O [cytosol] + Protoheme [cytosol] => ADP [cytosol] + H+ [cytosol] + Phosphate [cytosol] + Protoheme [periplasm] | several | 3.6.3.41 | - | -
PPA_1pp: Inorganic diphosphatase (one proton translocation) (periplasm) | H2O [cytosol] + Diphosphate [cytosol] => 2 Phosphate [cytosol] + H+ [periplasm] | several | 3.6.1.1 | WP_084955911.1 | -
PPAt2pp: H+/Propionate symporter (periplasm) | H+ [periplasm] + Propionate (n-C3:0) [periplasm] => H+ [cytosol] + Propionate (n-C3:0) [cytosol] | several | - | WP_084956822.1 or WP_084963570.1 | -
PPAt4pp: Na+/Propionate symporter (periplasm) | Sodium [periplasm] + Propionate (n-C3:0) [periplasm] => Sodium [cytosol] + Propionate (n-C3:0) [cytosol] | several | - | WP_084956822.1 or WP_084963570.1 | -
PROabcpp: L-proline transport via ABC system (periplasm) | ATP [cytosol] + H2O [cytosol] + L-Proline [periplasm] => ADP [cytosol] + H+ [cytosol] + Phosphate [cytosol] + L-Proline [cytosol] | several | - | (WP_084964387.1 and WP_084964388.1 and WP_084964392.1) or (WP_084956499.1 and WP_084956501.1 and WP_084956502.1 and WP_084956504.1 and WP_084956512.1) | -
PROt2rpp: L-proline reversible transport via proton symport (periplasm) | H+ [periplasm] + L-Proline [periplasm] <=> H+ [cytosol] + L-Proline [cytosol] | several | - | - | -
PROGLYabcpp: L-Prolinylglycine (Pro-Gly) transport via ABC system (periplasm) | ATP [cytosol] + H2O [cytosol] + L-Prolinylglycine [periplasm] => ADP [cytosol] + H+ [cytosol] + Phosphate [cytosol] + L-Prolinylglycine [cytosol] | several | - | (WP_084958329.1 and WP_084961160.1 and WP_084964617.1 and WP_084965680.1 and WP_084965681.1) or (WP_084958329.1 and WP_084964615.1 and WP_084964617.1 and WP_084965452.1 and WP_084965681.1) or (WP_084958329.1 and WP_084964617.1 and WP_084965452.1 and WP_084965679.1 and WP_084965681.1) or (WP_084958329.1 and WP_084964617.1 and WP_084965679.1 and WP_084965680.1 and WP_084965681.1) | -
PSCLYSt2pp: Psicoselysine transport via proton symport (periplasm) | H+ [periplasm] + Psicoselysine [periplasm] => H+ [cytosol] + Psicoselysine [cytosol] | several | - | - | -
PTRCabcpp: Putrescine transport via ABC system (periplasm) | ATP [cytosol] + H2O [cytosol] + Putrescine [periplasm] => ADP [cytosol] + H+ [cytosol] + Phosphate [cytosol] + Putrescine [cytosol] | several | 3.6.3.31 | WP_084965874.1 or (WP_084961287.1 and WP_084961289.1 and WP_084961291.1 and WP_084961418.1) or (WP_084961287.1 and WP_084961289.1 and WP_084961418.1 and WP_084961999.1) or (WP_084964852.1 and WP_084964853.1 and WP_084964854.1 and WP_084964855.1) | -
PTRCt2pp: Putrescine transport in via proton symport | H+ [periplasm] + Putrescine [periplasm] => H+ [cytosol] + Putrescine [cytosol] | several | - | WP_084965063.1 | -
PYRt4pp: Pyruvate transport via sodium symport | Sodium [periplasm] + Pyruvate [periplasm] => Sodium [cytosol] + Pyruvate [cytosol] | several | - | WP_084956822.1 or WP_084963570.1 | -
RIBabcpp: D-ribose transport via ABC system (periplasm) | ATP [cytosol] + H2O [cytosol] + D-Ribose [periplasm] => ADP [cytosol] + H+ [cytosol] + Phosphate [cytosol] + D-Ribose [cytosol] | several | 3.6.3.17 | WP_084959428.1 or (WP_084960290.1 and WP_084960291.1 and WP_084960292.1) or (WP_084960289.1 and WP_084960290.1 and WP_084960291.1 and WP_084960292.1) or (WP_084960289.1 and WP_084960290.1 and WP_084960292.1 and WP_084962493.1) | -
SALCHS4abcpp: Salmochelin S4 transport via ABC system periplasm | ATP [cytosol] + H2O [cytosol] + Salmochelin-S4 [cytosol] => ADP [cytosol] + H+ [cytosol] + Phosphate [cytosol] + Salmochelin-S4 [periplasm] | several | - | WP_084960492.1 | -
SALCptspp: Salicin transport via PEPPyr  periplasm | Phosphoenolpyruvate [cytosol] + Salicin [periplasm] => Pyruvate [cytosol] + Salicin 6-phosphate [cytosol] | several | - | - | -
SKMt2pp: Shikimate transport in via proton symport (periplasm) | H+ [periplasm] + Shikimate [periplasm] => H+ [cytosol] + Shikimate [cytosol] | several | - | WP_084957229.1 or WP_084958100.1 | -
SPMDabcpp: Spermidine transport via ABC system (periplasm) | ATP [cytosol] + H2O [cytosol] + Spermidine [periplasm] => ADP [cytosol] + H+ [cytosol] + Phosphate [cytosol] + Spermidine [cytosol] | several | 3.6.3.31 | WP_084964852.1 and WP_084964853.1 and WP_084964854.1 and WP_084964855.1 | -
TARTRDtpp: D Tartrate facilitated transport periplasm | D-tartrate [periplasm] <=> D-tartrate [cytosol] | several | - | - | -
TAURabcpp: Taurine transport via ABC system (periplasm) | ATP [cytosol] + H2O [cytosol] + Taurine [periplasm] => ADP [cytosol] + H+ [cytosol] + Phosphate [cytosol] + Taurine [cytosol] | several | 3.6.3.36 | WP_084956472.1 and WP_084959371.1 and WP_084961393.1 | -
THMDt2pp: Thymidine transport in via proton symport (periplasm) | H+ [periplasm] + Thymidine [periplasm] <=> H+ [cytosol] + Thymidine [cytosol] | several | - | - | -
UHBZ1t_pp: UHBZ1t LPAREN pp RPAREN | H+ [periplasm] + 4-Hydroxybenzoate [periplasm] <=> 4-Hydroxybenzoate [cytosol] + H+ [cytosol] | several | - | WP_084958390.1 | -
URAt2pp: Uracil transport in via proton symport (periplasm) | H+ [periplasm] + Uracil [periplasm] => H+ [cytosol] + Uracil [cytosol] | several | - | WP_084957866.1 | -
UREAtpp: Urea transport via facilitate diffusion (periplasm) | Urea [periplasm] <=> Urea [cytosol] | several | - | WP_084961117.1 | -
URIt2pp: Uridine transport in via proton symport (periplasm) | H+ [periplasm] + Uridine [periplasm] <=> H+ [cytosol] + Uridine [cytosol] | several | - | - | -
VALabcpp: L-valine transport via ABC system (periplasm) | ATP [cytosol] + H2O [cytosol] + L-Valine [periplasm] => ADP [cytosol] + H+ [cytosol] + Phosphate [cytosol] + L-Valine [cytosol] | several | - | WP_084960302.1 and WP_084960310.1 and WP_084960509.1 and WP_084960510.1 and WP_084960513.1 | -
VANKpp: Vanillateproton symport transport | H+ [periplasm] + Vanillate [periplasm] <=> H+ [cytosol] + Vanillate [cytosol] | several | - | - | -
XTSNt2rpp: Xanthosine transport via proton symport (periplasm) | H+ [periplasm] + Xanthosine [periplasm] <=> H+ [cytosol] + Xanthosine [cytosol] | several | - | - | -
XYLabcpp: D-xylose transport via ABC system (periplasm) | ATP [cytosol] + H2O [cytosol] + D-Xylose [periplasm] => ADP [cytosol] + H+ [cytosol] + Phosphate [cytosol] + D-Xylose [cytosol] | several | - | (WP_084957801.1 and WP_084958894.1 and WP_084958895.1) or (WP_084958894.1 and WP_084958895.1 and WP_084958896.1) | -
XYLt2pp: D-xylose transport in via proton symport (periplasm) | H+ [periplasm] + D-Xylose [periplasm] => H+ [cytosol] + D-Xylose [cytosol] | several | - | WP_084959544.1 | -
ARBt2rpp: L-arabinose transport via proton symport (periplasm) | L-Arabinose [periplasm] + H+ [periplasm] <=> L-Arabinose [cytosol] + H+ [cytosol] | several | - | - | -
ARBt3ipp: L-arabinose transport via proton antiport (periplasm) | L-Arabinose [cytosol] + H+ [periplasm] => H+ [cytosol] + L-Arabinose [periplasm] | several | - | WP_084963645.1 or WP_084965119.1 | -
LYSabcpp: L-lysine transport via ABC system (periplasm) | ATP [cytosol] + H2O [cytosol] + L-Lysine [periplasm] => ADP [cytosol] + H+ [cytosol] + L-Lysine [cytosol] + Phosphate [cytosol] | several | 3.6.3.21 | WP_084955854.1 and WP_084955856.1 | -
LYSt3pp: L-lysine transport out via proton antiport (cytoplasm to periplasm) | L-Lysine [cytosol] + H+ [periplasm] => H+ [cytosol] + L-Lysine [periplasm] | several | - | WP_084961961.1 | -
MELIBt2pp: Melibiose transport in via symport (periplasm) | H+ [periplasm] + Melibiose [periplasm] => H+ [cytosol] + Melibiose [cytosol] | several | - | WP_084960047.1 or WP_084963892.1 | -
MELIBt3ipp: Melibiose transport in via antiport (periplasm) | Melibiose [cytosol] + H+ [periplasm] => H+ [cytosol] + Melibiose [periplasm] | several | - | WP_084963645.1 or WP_084965119.1 | -
THRt2pp: L-threonine efflux transport via proton antiport (periplasm) | L-Threonine [cytosol] + H+ [periplasm] => H+ [cytosol] + L-Threonine [periplasm] | several | - | WP_084958232.1 | -
THRt2rpp: L-threonine reversible transport via proton symport (periplasm) | H+ [periplasm] + L-Threonine [periplasm] <=> H+ [cytosol] + L-Threonine [cytosol] | several | - | - | -

Genes: WP_084958390.1, WP_084956822.1, WP_084963570.1, WP_084958423.1, WP_084958667.1, WP_084962115.1, WP_084962126.1, WP_084962117.1, WP_084962120.1, WP_084963711.1, WP_084957079.1, WP_084965450.1, WP_084965451.1, WP_084965452.1, WP_084965453.1, WP_084958329.1, WP_084961160.1, WP_084964617.1, WP_084965680.1, WP_084965681.1, WP_084964615.1, WP_084965679.1, WP_084963645.1, WP_084965119.1, WP_084955854.1, WP_084955856.1, WP_084965393.1, WP_084956483.1, WP_084965560.1, WP_084964594.1, WP_084965671.1, WP_084964387.1, WP_084964388.1, WP_084964392.1, WP_084962584.1, WP_084962586.1, WP_084962588.1, WP_084959343.1, WP_084962512.1, WP_084962494.1, WP_084956472.1, WP_084959371.1, WP_084961393.1, WP_084958986.1, WP_084963038.1, WP_084960492.1, WP_084957949.1, WP_084956690.1, WP_084958248.1, WP_084961752.1, WP_084963912.1, WP_084958421.1, WP_084958566.1, WP_084958593.1, WP_084961321.1, WP_084964511.1, WP_084960289.1, WP_084960290.1, WP_084960291.1, WP_084960292.1, WP_084962493.1, WP_084962857.1, WP_084958925.1, WP_084960134.1, WP_084960135.1, WP_084960136.1, WP_084960485.1, WP_084957784.1, WP_084956499.1, WP_084956501.1, WP_084956502.1, WP_084956504.1, WP_084956512.1, WP_084961117.1, WP_084961940.1, WP_084960302.1, WP_084960310.1, WP_084960509.1, WP_084960510.1, WP_084960513.1, WP_084958258.1, WP_084960303.1, WP_084960306.1, WP_084961961.1, WP_084960047.1, WP_084963892.1, WP_084965152.1, WP_084955911.1, WP_084965874.1, WP_084961287.1, WP_084961289.1, WP_084961291.1, WP_084961418.1, WP_084961999.1, WP_084964852.1, WP_084964853.1, WP_084964854.1, WP_084964855.1, WP_084965063.1, WP_084959428.1, WP_084957229.1, WP_084958100.1, WP_084958232.1, WP_084957866.1, WP_084957801.1, WP_084958894.1, WP_084958895.1, WP_084958896.1, WP_084959544.1